Mannose type O-glycan biosynthesis - Harpia harpyja (harpy eagle)
KEGG pathway hhar00515
Organism: Harpia harpyja (harpy eagle) (Eukaryotes > Animals > Birds > Accipitriformes)
Derived from the reference map by orthology, which does not show that the pathway is active here.
Only part of this genome's gene assignments is listed here.
Class: Metabolism > Glycan biosynthesis and metabolism

[O-glycan biosynthesis, mannose type (core M3) (module M00872, partly present)]
Step 1: Dolichyl phosphate D-mannose + [Protein]-L-serine => (Man)1 (Ser/Thr)1. Dolichyl phosphate D-mannose + [Protein]-L-serine <=> Dolichyl phosphate + G13027 (R07620, EC 2.4.1.109). Catalysed by dolichyl-phosphate-mannose-protein mannosyltransferase: POMT2 (128139835), POMT1 (128154333).
Step 2: (Man)1 (Ser/Thr)1 => (GlcNAc)1 (Man)1 (Ser/Thr)1. UDP-N-acetyl-D-glucosamine + G13027 <=> UDP + G13087 (R11407, EC 2.4.1.312). Catalysed by protein O-mannose beta-1,4-N-acetylglucosaminyltransferase: POMGNT2 (128146075).
Step 3: (GlcNAc)1 (Man)1 (Ser/Thr)1 => O-mannose core M3. G13087 + UDP-N-acetyl-D-galactosamine <=> O-mannose core M3 + UDP (R12292, EC 2.4.1.313). Catalysed by beta-1,3-N-acetylgalactosaminyltransferase 2: B3GALNT2 (128150506).
Step 4: O-mannose core M3 => Phospho-core M3. O-mannose core M3 + ATP <=> Phospho-core M3 + ADP (R12293, EC 2.7.1.183). Catalysed by glycoprotein-mannosyl O6-kinase: POMK (128135467).
Step 5: New starting compound: CTP + D-Ribitol 5-phosphate => CDP-ribitol. CTP + D-Ribitol 5-phosphate <=> Diphosphate + CDP-ribitol (R02921, EC 2.7.7.40). Catalysed by D-ribitol-5-phosphate cytidylyltransferase: CRPPA (128147815).
Step 6: CDP-ribitol + Phospho-core M3 => (GalNAc)1 (GlcNAc)1 (Man)1 (Rib-ol)1 (P)2 (Ser/Thr)1. Phospho-core M3 + CDP-ribitol <=> G13093 + CMP (R12294, EC 2.7.8.-). Catalysed by fukutin: FKTN (128136906).
Step 7: (GalNAc)1 (GlcNAc)1 (Man)1 (Rib-ol)1 (P)2 (Ser/Thr)1 => (GalNAc)1 (GlcNAc)1 (Man)1 (Rib-ol)2 (P)3 (Ser/Thr)1. G13093 + CDP-ribitol <=> G13094 + CMP (R12295, EC 2.7.8.-). Catalysed by fukutin-related protein: FKRP (128138178).
Step 8: (GalNAc)1 (GlcNAc)1 (Man)1 (Rib-ol)2 (P)3 (Ser/Thr)1 => (GalNAc)1 (GlcNAc)1 (Man)1 (Rib-ol)2 (Xyl)1 (P)3 (Ser/Thr)1. UDP-D-xylose + G13094 <=> UDP + G13095 (R12244, EC 2.4.2.61). Catalysed by alpha-dystroglycan beta1,4-xylosyltransferase: RXYLT1 (128135571).
Step 9: (GalNAc)1 (GlcNAc)1 (Man)1 (Rib-ol)2 (Xyl)1 (P)3 (Ser/Thr)1 => (GalNAc)1 (GlcA)1 (GlcNAc)1 (Man)1 (Rib-ol)2 (Xyl)1 (P)3 (Ser/Thr)1. Reaction R12296.
Step 10: (GalNAc)1 (GlcA)1 (GlcNAc)1 (Man)1 (Rib-ol)2 (Xyl)1 (P)3 (Ser/Thr)1 => (GalNAc)1 (GlcA)1 (GlcNAc)1 (Man)1 (Rib-ol)2 (Xyl)2 (P)3 (Ser/Thr)1. G13096 + UDP-D-xylose <=> G13097 + UDP (R12297, EC 2.4.2.-). Catalysed by glycosyltransferase-like protein LARGE: LARGE2 (128139532), LARGE1 (128142833).
Step 11: (GalNAc)1 (GlcA)1 (GlcNAc)1 (Man)1 (Rib-ol)2 (Xyl)2 (P)3 (Ser/Thr)1 => (GalNAc)1 (GlcA)2 (GlcNAc)1 (Man)1 (Rib-ol)2 (Xyl)2 (P)3 (Ser/Thr)1. G13097 + UDP-D-glucuronate <=> G13098 + UDP (R12298, EC 2.4.1.-). Catalysed by glycosyltransferase-like protein LARGE: LARGE2, LARGE1.

[Further reactions]
(Man)1 (Ser/Thr)1 => (GlcNAc)1 (Man)1 (Ser/Thr)1. UDP-N-acetyl-D-glucosamine + G13027 <=> UDP + G13026 (R07619, EC 2.4.1.-). Catalysed by beta-1,2-N-acetylglucosaminyltransferase: POMGNT1 (128148137).
(GlcNAc)1 (Man)1 (Ser/Thr)1 => (GlcNAc)2 (Man)1 (Ser/Thr)1. UDP-N-acetyl-D-glucosamine + G13026 <=> UDP + G13028 (R07621, EC 2.4.1.-). Catalysed by mannosyl alpha-1,6-glycoprotein beta-1,6-N-acetyl-glucosaminyltransferase, isozyme B: MGAT5B (128151125).

[Other genes on the map]
B3GAT1 (128141554): galactosylgalactosylxylosylprotein 3-beta-glucuronosyltransferase 1 [K00735; EC 2.4.1.135]
128144751: galactosylgalactosylxylosylprotein 3-beta-glucuronosyltransferase 1 [K00735; EC 2.4.1.135]
ST3GAL3 (128147779): N-acetyllactosaminide alpha-2,3-sialyltransferase (sialyltransferase 6) [K00781; EC 2.4.3.6]
FUT9 (128139300): 4-galactosyl-N-acetylglucosaminide 3-alpha-L-fucosyltransferase [K03663; EC 2.4.1.152]
B4GALT1 (128136972): beta-1,4-galactosyltransferase 1 [K07966; EC 2.4.1.22, 2.4.1.90, 2.4.1.38, 2.4.1.-]
B4GALT2 (128147962): beta-1,4-galactosyltransferase 2 [K07967; EC 2.4.1.22, 2.4.1.90, 2.4.1.38, 2.4.1.-]
128144748: beta-1,4-galactosyltransferase 3 [K07968; EC 2.4.1.90, 2.4.1.38, 2.4.1.-]
B4GALT3 (128145957): beta-1,4-galactosyltransferase 3 [K07968; EC 2.4.1.90, 2.4.1.38, 2.4.1.-]
CHST10 (128135212): carbohydrate 3-sulfotransferase 10 [K09674; EC 2.8.2.-]
B3GAT2 (128139422): galactosylgalactosylxylosylprotein 3-beta-glucuronosyltransferase 2 [K10157; EC 2.4.1.135]
